Organism: Candidatus Melainabacteria bacterium, genome GCA_016699165.1 (Other_Bacteria); 3 of 6 orthologous groups of one pathway present.

- GdhA, Glutamate dehydrogenase (COG0334; EC 1.4.1.2;EC 1.4.1.4): IPG59_04110 (QQR58693.1, 433 aa), IPG59_12705 (QQR55870.1, 356 aa), IPG59_14505 (QQR60224.1, 416 aa)
- GltB2, Glutamate synthase domain 2 (COG0069; EC 1.4.1.13): IPG59_12370 (QQR55805.1, 607 aa)
- GltD, NADPH-dependent glutamate synthase small chain (COG0493; EC 1.4.1.13): IPG59_16590 (QQR60244.1, 451 aa)
Not found in this genome: GlnA (COG0174), GltB1 (COG0067), GltB3 (COG0070)

Pathway or system: Glutamine biosynthesis.
